EMBL GEMs Janibacter anophelis NBRC 107843: Threonine and Lysine Metabolism
Organism: Janibacter anophelis NBRC 107843
13 reactions and 18 genes.
The model file names no subsystems; reactions are grouped by the subsystem or pathway that their identifiers have in BiGG, VMH, KEGG or MetaCyc, so a group may be only a fragment of its pathway.

1. Aspartate kinase (ASPK), EC 2.7.2.4
   L-Aspartate + ATP ⇌ 4-Phospho-L-aspartate + ADP  (cytosol)
   Genes: WP_068315608.1

2. Aspartate-semialdehyde dehydrogenase (ASAD), EC 1.2.1.11
   L-Aspartate 4-semialdehyde + NADP+ + Phosphate ⇌ 4-Phospho-L-aspartate + H+ + NADPH  (cytosol)
   Genes: WP_068316743.1 or WP_084360076.1

3. L-allo-threonine dehydrogenase (ATHRDHr), EC 1.1.1.381
   L-Allo-threonine + NADP+ ⇌ L-2-Amino-3-oxobutanoate + H+ + NADPH  (cytosol)
   Genes: WP_068319358.1

4. Homoserine dehydrogenase (NADPH) (HSDy), EC 1.1.1.3
   L-Homoserine + NADP+ ⇌ L-Aspartate 4-semialdehyde + H+ + NADPH  (cytosol)
   Genes: WP_068319188.1

5. Dihydrodipicolinate synthase (DHDPS)
   L-Aspartate 4-semialdehyde + Pyruvate → 2,3-Dihydrodipicolinate + H+ + 2 H2O  (cytosol)
   Genes: WP_068316919.1

6. Dihydrodipicolinate reductase (NADPH) (DHDPRy), EC 1.3.1.26
   2,3-Dihydrodipicolinate + H+ + NADPH → NADP+ + 2,3,4,5-Tetrahydrodipicolinate  (cytosol)
   Genes: WP_068316902.1

7. Tetrahydrodipicolinate succinylase (THDPS), EC 2.3.1.117
   H2O + Succinyl-CoA + 2,3,4,5-Tetrahydrodipicolinate → CoA + N-Succinyl-2-L-amino-6-oxoheptanedioate  (cytosol)
   Genes: WP_068316146.1 or WP_068319785.1

8. Succinyldiaminopimelate transaminase (SDPTA), EC 2.6.1.17
   2-Oxoglutarate + N-Succinyl-LL-2,6-diaminoheptanedioate ⇌ L-Glutamate + N-Succinyl-2-L-amino-6-oxoheptanedioate  (cytosol)
   Genes: WP_068312196.1 or WP_068317444.1

9. Homoserine kinase (HSK), EC 2.7.1.39
   ATP + L-Homoserine → ADP + H+ + O-Phospho-L-homoserine  (cytosol)
   Genes: WP_068319190.1

10. Threonine synthase (THRS), EC 4.2.3.1
   H2O + O-Phospho-L-homoserine → Phosphate + L-Threonine  (cytosol)
   Genes: WP_068319189.1

11. Succinyl-diaminopimelate desuccinylase (SDPDS), EC 3.5.1.18
   H2O + N-Succinyl-LL-2,6-diaminoheptanedioate → LL-2,6-Diaminoheptanedioate + Succinate  (cytosol)
   Genes: WP_068314506.1 or WP_068316009.1 or WP_068316040.1

12. Diaminopimelate epimerase (DAPE), EC 5.1.1.7
   LL-2,6-Diaminoheptanedioate ⇌ Meso-2,6-Diaminoheptanedioate  (cytosol)
   Genes: WP_068315107.1

13. Diaminopimelate decarboxylase (DAPDC), EC 4.1.1.20
   Meso-2,6-Diaminoheptanedioate + H+ → CO2 + L-Lysine  (cytosol)
   Genes: WP_068319200.1